L-lysine degradation via saccharopine pathway in Hymenobacter aquaticus

Class: Amino-acid degradation. Proteins placed by automatic annotation (unreviewed entries).

Sub-pathway: glutaryl-CoA from L-lysine
Step 6 of 6: dihydrolipoyllysine-residue succinyltransferase (EC 2.3.1.61). Genes: odhB (E5K00_14980, A0A4Z0PYN8)
  N(6)-[(R)-dihydrolipoyl]-L-lysyl-[protein] + succinyl-CoA = N(6)-[(R)-S(8)-succinyldihydrolipoyl]-L-lysyl-[protein] + CoA [RHEA:15213]
